A KEGG organism pathway
Organism: Pseudomonas fortuita (Prokaryotes > Bacteria > other Gammaproteobacteria > Pseudomonas)
Derived from the reference map by orthology, which does not show that the pathway is active here.

Reactions:
4-Hydroxy-3-methoxy-benzaldehyde => Vanillate. 4-Hydroxy-3-methoxy-benzaldehyde + NAD+ + H2O <=> Vanillate + NADH + H+ (R05699, EC 1.2.1.67). Catalysed by vanillin dehydrogenase: OZ911_17725.
Vanillate => 3,4-Dihydroxybenzoate. Vanillate + Oxygen + NADH + H+ <=> 3,4-Dihydroxybenzoate + NAD+ + H2O + Formaldehyde (R05274, EC 1.14.13.82). Catalysed by vanillate monooxygenase: OZ911_17110; vanillate monooxygenase ferredoxin subunit: OZ911_17115.
Links Ferulate and Feruloyl-CoA. Ferulate + CoA + ATP <=> Feruloyl-CoA + Products of ATP breakdown (R05744, EC 6.2.1.34). Catalysed by trans-feruloyl-CoA synthase: OZ911_17720.
Phenol => 4-Hydroxybenzoate. 4-Hydroxybenzoate <=> Phenol + CO2 (R01238, EC 4.1.1.61). Catalysed by flavin prenyltransferase: ubiX (OZ911_02965).
Crotonoyl-CoA => (S)-3-Hydroxybutanoyl-CoA. (S)-3-Hydroxybutanoyl-CoA <=> Crotonoyl-CoA + H2O (R03026, EC 4.2.1.17). Catalysed by enoyl-CoA hydratase: OZ911_09295, OZ911_14130, paaF (OZ911_14500).
Benzamide => Benzoate. Benzamide + H2O <=> Benzoate + Ammonia (R05590, EC 3.5.1.4). Catalysed by amidase: OZ911_13355, OZ911_14100, OZ911_15225.
Gallate => (1E)-4-Oxobut-1-ene-1,2,4-tricarboxylate. Gallate + Oxygen <=> (1E)-4-Oxobut-1-ene-1,2,4-tricarboxylate (R09565, EC 1.13.11.57). Catalysed by gallate dioxygenase: OZ911_17840.

Other genes on the map:
OZ911_17730: p-hydroxycinnamoyl CoA hydratase/lyase [K18383; EC 4.1.2.61]

The pathway described above: Aminobenzoate degradation - Pseudomonas fortuita
KEGG pathway pfou00627
Class: Metabolism > Xenobiotics biodegradation and metabolism
